Valine, leucine and isoleucine biosynthesis - Tardibacter chloracetimidivorans
KEGG pathway sphj00290
Organism: Tardibacter chloracetimidivorans (Prokaryotes > Bacteria > Alphaproteobacteria > Tardibacter)
The steps and any description are KEGG's general ones. This genome's genes are matched to them by orthology.
Class: Metabolism > Amino acid metabolism

## Leucine biosynthesis, 2-oxoisovalerate => 2-oxoisocaproate (module M00432, complete in this genome)
Step 1: 3-Methyl-2-oxobutanoic acid + Acetyl-CoA => alpha-Isopropylmalate. alpha-Isopropylmalate + CoA <=> Acetyl-CoA + 3-Methyl-2-oxobutanoic acid + H2O (R01213, EC 2.3.3.13). Catalysed by 2-isopropylmalate synthase: BSL82_04070.
Step 2: alpha-Isopropylmalate <=> (2R,3S)-3-Isopropylmalate. alpha-Isopropylmalate <=> 2-Isopropylmaleate + H2O (R03968, EC 4.2.1.33). Catalysed by 3-isopropylmalate/(R)-2-methylmalate dehydratase large subunit: BSL82_04680, BSL82_00420; 3-isopropylmalate/(R)-2-methylmalate dehydratase small subunit: BSL82_04675, BSL82_00425. Then: (2R,3S)-3-Isopropylmalate <=> 2-Isopropylmaleate + H2O (R04001, EC 4.2.1.33). Catalysed by 3-isopropylmalate/(R)-2-methylmalate dehydratase large subunit: BSL82_04680, BSL82_00420; 3-isopropylmalate/(R)-2-methylmalate dehydratase small subunit: BSL82_04675, BSL82_00425.
Step 3: (2R,3S)-3-Isopropylmalate => 4-Methyl-2-oxopentanoate. (2R,3S)-3-Isopropylmalate + NAD+ <=> (2S)-2-Isopropyl-3-oxosuccinate + NADH + H+ (R04426, EC 1.1.1.85). Catalysed by 3-isopropylmalate dehydrogenase: BSL82_00435. Then: 4-Methyl-2-oxopentanoate + CO2 <=> (2S)-2-Isopropyl-3-oxosuccinate (R01652). Non-enzymatic.

## Valine/isoleucine biosynthesis, pyruvate => valine / 2-oxobutanoate => isoleucine (module M00019, partly present)
Step 1: Pyruvate => (S)-2-Acetolactate. (S)-2-Acetolactate + CO2 <=> 2 Pyruvate (R00226, EC 2.2.1.6). Catalysed by acetolactate synthase I/II/III large subunit: BSL82_04040; acetolactate synthase I/III small subunit: BSL82_04045.
Step 2: (S)-2-Acetolactate <=> 3-Hydroxy-3-methyl-2-oxobutanoic acid (R05071, EC 1.1.1.86). Catalysed by ketol-acid reductoisomerase: BSL82_04050.
Step 3: 3-Hydroxy-3-methyl-2-oxobutanoic acid <=> (R)-2,3-Dihydroxy-3-methylbutanoate. (R)-2,3-Dihydroxy-3-methylbutanoate + NADP+ <=> 3-Hydroxy-3-methyl-2-oxobutanoic acid + NADPH + H+ (R04440, EC 1.1.1.86). Catalysed by ketol-acid reductoisomerase: BSL82_04050.
* Alternative to steps 2-3: (S)-2-Acetolactate => (R)-2,3-Dihydroxy-3-methylbutanoate. (R)-2,3-Dihydroxy-3-methylbutanoate + NADP+ <=> (S)-2-Acetolactate + NADPH + H+ (R04439, EC 1.1.1.86). Catalysed by ketol-acid reductoisomerase: BSL82_04050.
Step 4: (R)-2,3-Dihydroxy-3-methylbutanoate => 3-Methyl-2-oxobutanoic acid. (R)-2,3-Dihydroxy-3-methylbutanoate <=> 3-Methyl-2-oxobutanoic acid + H2O (R04441, EC 4.2.1.9). Catalysed by dihydroxy-acid dehydratase: BSL82_14750, BSL82_06420.
Step 5: 3-Methyl-2-oxobutanoic acid => L-Valine. Reaction R01214. No gene is listed for this step.
Step 6: New starting compound: 2-Oxobutanoate => (S)-2-Aceto-2-hydroxybutanoate. Pyruvate + 2-Oxobutanoate <=> (S)-2-Aceto-2-hydroxybutanoate + CO2 (R08648, EC 2.2.1.6). Catalysed by acetolactate synthase I/II/III large subunit: BSL82_04040; acetolactate synthase I/III small subunit: BSL82_04045.
Step 7: (S)-2-Aceto-2-hydroxybutanoate <=> (R)-3-Hydroxy-3-methyl-2-oxopentanoate (R05069, EC 1.1.1.86). Catalysed by ketol-acid reductoisomerase: BSL82_04050.
Step 8: (R)-3-Hydroxy-3-methyl-2-oxopentanoate <=> (R)-2,3-Dihydroxy-3-methylpentanoate. (R)-2,3-Dihydroxy-3-methylpentanoate + NADP+ <=> (R)-3-Hydroxy-3-methyl-2-oxopentanoate + NADPH + H+ (R05068, EC 1.1.1.86). Catalysed by ketol-acid reductoisomerase: BSL82_04050.
Step 9: (R)-2,3-Dihydroxy-3-methylpentanoate => (S)-3-Methyl-2-oxopentanoic acid. (R)-2,3-Dihydroxy-3-methylpentanoate <=> (S)-3-Methyl-2-oxopentanoic acid + H2O (R05070, EC 4.2.1.9). Catalysed by dihydroxy-acid dehydratase: BSL82_14750, BSL82_06420.
Step 10: (S)-3-Methyl-2-oxopentanoic acid => L-Isoleucine. Reaction R02199. No gene is listed for this step.

## Isoleucine biosynthesis, pyruvate => 2-oxobutanoate (module M00535, partly present)
Step 1: Pyruvate => (R)-2-Methylmalate. Reaction R07399. No gene is listed for this step.
Step 2: (R)-2-Methylmalate => 2-Methylmaleate. (R)-2-Methylmalate <=> 2-Methylmaleate + H2O (R03896, EC 4.2.1.35). Catalysed by 3-isopropylmalate/(R)-2-methylmalate dehydratase large subunit: BSL82_04680, BSL82_00420; 3-isopropylmalate/(R)-2-methylmalate dehydratase small subunit: BSL82_04675, BSL82_00425.
Step 3: 2-Methylmaleate => D-erythro-3-Methylmalate. 2-Methylmaleate + H2O <=> D-erythro-3-Methylmalate (R03898, EC 4.2.1.35). Catalysed by 3-isopropylmalate/(R)-2-methylmalate dehydratase large subunit: BSL82_04680, BSL82_00420; 3-isopropylmalate/(R)-2-methylmalate dehydratase small subunit: BSL82_04675, BSL82_00425.
Step 4: D-erythro-3-Methylmalate => 2-Oxobutanoate. 2-Oxobutanoate + CO2 + NADH + H+ <=> D-erythro-3-Methylmalate + NAD+ (R00994, EC 1.1.1.85). Catalysed by 3-isopropylmalate dehydrogenase: BSL82_00435.

## Further reactions
* L-Threonine => 2-Oxobutanoate. L-Threonine <=> 2-Oxobutanoate + Ammonia (R00996, EC 4.3.1.19). Catalysed by threonine dehydratase: BSL82_00750.
* 3-Methyl-2-oxobutanoic acid => L-Valine. L-Valine + H2O + NAD+ <=> 3-Methyl-2-oxobutanoic acid + Ammonia + NADH + H+ (R01434, EC 1.4.1.9). Catalysed by leucine dehydrogenase: BSL82_12685.
* (S)-3-Methyl-2-oxopentanoic acid => L-Isoleucine. L-Isoleucine + NAD+ + H2O <=> (S)-3-Methyl-2-oxopentanoic acid + Ammonia + NADH + H+ (R02196, EC 1.4.1.9). Catalysed by leucine dehydrogenase: BSL82_12685.
* L-Leucine <=> 4-Methyl-2-oxopentanoate. L-Leucine + H2O + NAD+ <=> 4-Methyl-2-oxopentanoate + Ammonia + NADH + H+ (R01088, EC 1.4.1.9). Catalysed by leucine dehydrogenase: BSL82_12685.

## Modules complete in this genome
* Leucine biosynthesis, 2-oxoisovalerate => 2-oxoisocaproate (M00432)
